Protein export - Rugositalea oryzae
KEGG pathway rhz03060
Organism: Rugositalea oryzae (Prokaryotes > Bacteria > Alphaproteobacteria > Rugositalea)
Derived from the reference map by orthology, which does not show that the pathway is active here.
Class: Genetic Information Processing > Folding, sorting and degradation

The protein export is the active transport of proteins from the cytoplasm to the exterior of the cell, or to the periplasmic compartment in Gram-negative bacteria. The sec dependent pathway is the general protein export system that transports newly synthesized proteins into or across the cell membrane. The translocation channel is formed from a conserved trimeric membrane protein complex, called the Sec61/SecY complex. The twin-arginine translocation (Tat) pathway is another protein transport system that transports folded proteins in bacteria, archaea, and chloroplasts. Many Tat systems comprise three functionally different membrane proteins, TatA, TatB, and TatC, but TatA and TatE seem to have overlapping functions, with TatA having by far the more important role.

Genes:
- RHPLAN_41540: preprotein translocase SECY subunit [K03076]
- RHPLAN_41930: preprotein translocase, SecE subunit [K03073]
- RHPLAN_39350: preprotein translocase subunit SecG [K03075]
- RHPLAN_34440: preprotein translocase subunit SecD [K03072]
- RHPLAN_34450: protein-export membrane protein, SecD/SecF family [K03074]
- RHPLAN_34430: preprotein translocase subunit YajC [K03210]
- RHPLAN_66460: membrane protein insertase, YidC/Oxa1 family protein [K03217]
- RHPLAN_07380: preprotein translocase subunit SecA [K03070; EC 7.4.2.8]
- RHPLAN_27080: preprotein translocase SecA subunit [K03070; EC 7.4.2.8]
- RHPLAN_02500: preprotein translocase subunit SecB [K03071]
- RHPLAN_04680: Signal recognition particle protein [K03106; EC 3.6.5.4]
- RHPLAN_04760: signal recognition particle-docking protein FtsY [K03110]
- RHPLAN_34350: twin-arginine translocation protein TatA [K03116]
- RHPLAN_34360: twin arginine-targeting protein translocase TatB [K03117]
- RHPLAN_34370: twin arginine-targeting protein translocase TatC [K03118]
- RHPLAN_36920: Signal peptidase I [K03100; EC 3.4.21.89]
- RHPLAN_63420: signal peptidase I [K03100; EC 3.4.21.89]
- RHPLAN_15560: lipoprotein signal peptidase [K03101; EC 3.4.23.36]
